One subsystem of AGORA2 Haemophilus parahaemolyticus HK385, a genome-scale metabolic model of Haemophilus parahaemolyticus HK385, version 2.01: 57 reactions and 25 genes.
Reactions are grouped by the subsystem they have in other AGORA2 strains.

reaction | equation | compartment | EC | gene rule | PMID
2,3-Cyclic UMP 3-nucleotidohydrolase | 2,3-cyclic UMP(1-) + Water → 3-UMP(2-) + proton | cytoplasm | 3.1.4.16 | HMPREF1050_RS08265 | -
2,3-Cyclic CMP 3-nucleotidohydrolase | 2,3-Cyclic CMP + Water → 3-cmp + proton | cytoplasm | 3.1.4.16 | HMPREF1050_RS08265 | -
2,3-Cyclic AMP 3-nucleotidohydrolase | 2,3-Cyclic AMP + Water → 3-AMP(2-) + proton | cytoplasm | 3.1.4.16 | HMPREF1050_RS08265 | -
2,3-Cyclic GMP 3-nucleotidohydrolase | 2,3-Cyclic GMP + Water → 3-GMP + proton | cytoplasm | 3.1.4.16 | HMPREF1050_RS08265 | -
Adenylate Kinase | AMP + ATP ⇌ 2 ADP | cytoplasm | 2.7.4.3 | HMPREF1050_RS06375 | -
adenylate kinase (Inorganic triphosphate) | AMP + triphosphate(5-) ⇌ ADP + Diphosphate | cytoplasm | 2.7.4.3 | HMPREF1050_RS06375 | -
Adenylate Cyclase | ATP → 3,5-cyclic AMP(1-) + Diphosphate | cytoplasm | 4.6.1.1 | HMPREF1050_RS08845 or HMPREF1050_RS06875 or HMPREF1050_RS08845 or HMPREF1050_RS06875 | -
ADPribose Diphosphatase | ADPribose + Water → AMP + 2 proton + alpha-D-Ribose 5-phosphate | cytoplasm | 3.6.1.13 | HMPREF1050_RS08300 | -
Adenylosuccinate Synthase | L-aspartate + GTP + IMP → N6-(1,2-Dicarboxyethyl)-AMP + GDP + 2 proton + hydrogenphosphate | cytoplasm | 6.3.4.4 | HMPREF1050_RS03955 | -
Ap4A hydrolase | P(1),P(4)-bis(5-adenosyl) tetraphosphate(4-) + Water → 2 ADP + 2 proton | cytoplasm | 3.6.1.41 | HMPREF1050_RS02125 | -
3, 5-Bisphosphate Nucleotidase | Water + adenosine 3,5-bismonophosphate(4-) → AMP + hydrogenphosphate | cytoplasm | 3.1.3.7, 3.1.3.97 | HMPREF1050_RS00990 | -
ATPcytidine 5-Phosphotransferase | ATP + Cytidine → ADP + CMP + proton | cytoplasm | 2.7.1.213, 2.7.1.48 | HMPREF1050_RS02225 | -
cytidine kinase (GTP) | Cytidine + GTP → CMP + GDP + proton | cytoplasm | 2.7.1.213, 2.7.1.48 | HMPREF1050_RS02225 | -
Cytidylate Kinase (CMP) | ATP + CMP ⇌ ADP + CDP | cytoplasm | 2.7.4.14, 2.7.4.25 | HMPREF1050_RS01520 | -
Nucleoside-Diphosphate Kinase (ATP:CDP) | ATP + CDP ⇌ ADP + CTP | cytoplasm | 2.7.4.6 | HMPREF1050_RS04105 | -
dCTP deaminase | CTP + Water + proton → Ammonium + UTP | cytoplasm | 3.5.4.13 | HMPREF1050_RS02220 | -
CTP Synthase (NH3) | ATP + Ammonium + UTP → ADP + CTP + 2 proton + hydrogenphosphate | cytoplasm | 6.3.4.2 | HMPREF1050_RS05570 | -
ribonucleoside-triphosphate reductase (CTP) | CTP + Reduced thioredoxin → dCTP + Water + Oxidized thioredoxin | cytoplasm | 1.17.4.2 | HMPREF1050_RS04265 | -
dCTP deaminase | dCTP + Water + proton → dUTP + Ammonium | cytoplasm | 3.5.4.13 | HMPREF1050_RS02220 | -
Nucleoside-Diphosphate Kinase (ATP:dUDP) | ATP + dUDP ⇌ ADP + dUTP | cytoplasm | 2.7.4.6 | HMPREF1050_RS04105 | -
Nucleoside-Diphosphate Kinase (ATP:dCDP) | ATP + dCDP ⇌ ADP + dCTP | cytoplasm | 2.7.4.6 | HMPREF1050_RS04105 | -
UTPcytidine 5-phosphotransferase | Cytidine + UTP → CMP + proton + UDP | cytoplasm | 2.7.1.48 | HMPREF1050_RS02225 | -
Nucleoside-Diphosphate Kinase (ATP:UDP) | ATP + UDP ⇌ ADP + UTP | cytoplasm | 2.7.4.6 | HMPREF1050_RS04105 | -
ribonucleoside-triphosphate reductase (UTP) | Reduced thioredoxin + UTP → dUTP + Water + Oxidized thioredoxin | cytoplasm | 1.17.4.2 | HMPREF1050_RS04265 | -
Ribonucleoside-Diphosphate Reductase (CDP) | CDP + Reduced thioredoxin → dCDP + Water + Oxidized thioredoxin | cytoplasm | 1.17.4.1 | HMPREF1050_RS06740 or HMPREF1050_RS06735 | -
Cytidylate Kinase (dCMP) | ATP + dCMP ⇌ ADP + dCDP | cytoplasm | 2.7.4.13, 2.7.4.14, 2.7.4.25 | HMPREF1050_RS01520 | -
Deoxyguanylate Kinase (dGMP:ATP) | ATP + dGMP ⇌ ADP + dGDP | cytoplasm | 2.7.4.12, 2.7.4.13, 2.7.4.8 | HMPREF1050_RS02670 | -
Nucleoside-Diphosphate Kinase (ATP:dGDP) | ATP + dGDP ⇌ ADP + dGTP | cytoplasm | 2.7.4.6 | HMPREF1050_RS04105 | -
Deoxyuridine Kinase (ATP:Deoxyuridine) | ATP + Deoxyuridine → ADP + dUMP + proton | cytoplasm | 2.7.1.145, 2.7.1.21 | HMPREF1050_RS02105 | -
Thymidylate Synthase | dUMP + 5,10-Methylenetetrahydrofolate → 7,8-Dihydrofolate + dTMP | cytoplasm | 2.1.1.45 | HMPREF1050_RS08865 | -
DTMP Kinase | ATP + dTMP → ADP + dTDP | cytoplasm | 2.7.4.12, 2.7.4.13, 2.7.4.9 | HMPREF1050_RS04775 | -
Nucleoside-Diphosphate Kinase (ATP:dTDP) | ATP + dTDP ⇌ ADP + dTTP | cytoplasm | 2.7.4.6 | HMPREF1050_RS04105 | -
Deoxyuridine Phosphorylase | Deoxyuridine + hydrogenphosphate ⇌ 2-Deoxy-D-ribose 1-phosphate + uracil | cytoplasm | 2.4.2.1, 2.4.2.2, 2.4.2.3, 2.4.2.4 | HMPREF1050_RS02850 | -
IMP Dehydrogenase | Water + IMP + Nicotinamide adenine dinucleotide → proton + Nicotinamide adenine dinucleotide - reduced + Xanthosine 5-phosphate | cytoplasm | 1.1.1.205 | HMPREF1050_RS04420 | -
GMP Synthase | ATP + L-glutamine + Water + Xanthosine 5-phosphate → AMP + L-glutamate + GMP + 2 proton + Diphosphate | cytoplasm | 6.3.5.2 | HMPREF1050_RS04410 | -
Guanylate Kinase (GMP:ATP) | ATP + GMP ⇌ ADP + GDP | cytoplasm | 2.7.4.8 | HMPREF1050_RS02670 | -
guanylate kinase (GMPdATP) | dATP + GMP ⇌ dADP + GDP | cytoplasm | 2.7.4.8 | HMPREF1050_RS02670 | -
Nucleoside-Diphosphate Kinase (ATP:dADP) | ATP + dADP ⇌ ADP + dATP | cytoplasm | 2.7.4.6 | HMPREF1050_RS04105 | -
ATP:AMP Phosphotransferase Ec:2.7.4.11 | ATP + dAMP(2-) ⇌ ADP + dADP | cytoplasm | 2.7.4.11 | HMPREF1050_RS06375 | -
5-Nucleotidase (GMP) | GMP + Water → Guanosine + hydrogenphosphate | cytoplasm | 3.1.3.5 | HMPREF1050_RS07315 | -
5-Nucleotidase (XMP) | Water + Xanthosine 5-phosphate → hydrogenphosphate + xanthosine | cytoplasm | 3.1.3.5 | HMPREF1050_RS07315 | -
Purine-Nucleoside Phosphorylase (Xanthosine) | hydrogenphosphate + xanthosine ⇌ alpha-D-Ribose 1-phosphate + Xanthine | cytoplasm | 2.4.2.-, 2.4.2.1 | HMPREF1050_RS02850 | -
Purine-Nucleoside Phosphorylase (Adenosine) | Adenosine + hydrogenphosphate ⇌ Adenine + alpha-D-Ribose 1-phosphate | cytoplasm | 2.4.2.1 | HMPREF1050_RS02850 | -
Nucleoside-Diphosphate Kinase (ATP:GDP) | ATP + GDP ⇌ ADP + GTP | cytoplasm | 2.7.4.6 | HMPREF1050_RS04105 | -
5-Nucleotidase (dAMP) | dAMP(2-) + Water → 2-deoxyadenosine + hydrogenphosphate | cytoplasm | 3.1.3.5, 3.1.3.89 | HMPREF1050_RS07315 | -
5-Nucleotidase (AMP) | AMP + Water → Adenosine + hydrogenphosphate | cytoplasm | 3.1.3.5 | HMPREF1050_RS07315 | -
5-Nucleotidase (dGMP) | dGMP + Water → Deoxyguanosine + hydrogenphosphate | cytoplasm | 3.1.3.5, 3.1.3.89 | HMPREF1050_RS07315 | -
guanosine-3,5-bis(diphosphate) 3-diphosphatase | Water + Guanosine 3,5-bis(diphosphate) → GDP + Diphosphate | cytoplasm | 3.1.7.2 | HMPREF1050_RS07755 | -
Ribonucleoside-Diphosphate Reductase (ADP) | ADP + Reduced thioredoxin → dADP + Water + Oxidized thioredoxin | cytoplasm | 1.17.4.1 | HMPREF1050_RS06740 or HMPREF1050_RS06735 | -
Ribonucleoside-Diphosphate Reductase (GDP) | GDP + Reduced thioredoxin → dGDP + Water + Oxidized thioredoxin | cytoplasm | 1.17.4.1 | HMPREF1050_RS06740 or HMPREF1050_RS06735 | -
Ribonucleoside-Diphosphate Reductase (UDP) | Reduced thioredoxin + UDP → dUDP + Water + Oxidized thioredoxin | cytoplasm | 1.17.4.1 | HMPREF1050_RS06740 or HMPREF1050_RS06735 | -
ribonucleoside-triphosphate reductase (ATP) | ATP + Reduced thioredoxin → dATP + Water + Oxidized thioredoxin | cytoplasm | 1.17.4.2 | HMPREF1050_RS04265 | -
ribonucleoside-triphosphate reductase (GTP) | GTP + Reduced thioredoxin → dGTP + Water + Oxidized thioredoxin | cytoplasm | 1.17.4.2 | HMPREF1050_RS04265 | -
Thymidine Kinase (ATP:Thymidine) | ATP + Thymidine → ADP + dTMP + proton | cytoplasm | 2.7.1.145, 2.7.1.21 | HMPREF1050_RS02105 | -
uridylate kinase (UMP) | ATP + UMP → ADP + UDP | cytoplasm | 2.7.4.22 | - | -
ITPcytidine 5-phosphotransferase | Cytidine + ITP(3-) → CMP + proton + IDP(3-) | cytoplasm | 2.7.4.14 | HMPREF1050_RS01520 | -
Nucleoside-Diphosphate Kinase (ATP:IDP) | ATP + IDP(3-) ⇌ ADP + ITP(3-) | cytoplasm | 2.7.4.6 | HMPREF1050_RS04105 | -

Subsystem: Nucleotide interconversion